Fatty Acid Metabolism in Mycobacterium triviale DSM 44153
Subsystem of EMBL GEMs Mycobacterium triviale DSM 44153, a genome-scale metabolic model of Mycobacterium triviale DSM 44153. It holds 11 reactions and 8 genes.
The model file names no subsystems; reactions are grouped by the subsystem or pathway that their identifiers have in BiGG, VMH, KEGG or MetaCyc, so a group may be only a fragment of its pathway.

- H+ + NADPH + O2 + Palmitoyl-CoA (n-C16:0CoA) -> 2 H2O + Hexadecenoyl-CoA (n-C16:1CoA) + NADP+ in the cytosol. Palmitoyl CoA desaturase  n C160CoA   n C161CoA (EC 1.14.19.1), encoded by WP_085110732.1.
- H+ + NADPH + O2 + Stearoyl-CoA (n-C18:0CoA) -> 2 H2O + NADP+ + Octadecenoyl-CoA (n-C18:1CoA) in the cytosol. Stearoyl CoA desaturase  n C180CoA   n C181CoA (EC 1.14.19.1), encoded by WP_085109646.1 or WP_085110396.1.
- ATP + 9 CoA + 7 FAD + 8 H2O + 8 NAD+ + Octadecenoate (n-C18:1) -> 9 Acetyl-CoA + AMP + 7 FADH2 + 8 H+ + 8 NADH + Diphosphate in the cytosol. FAO10, encoded by WP_085109134.1 and WP_085109938.1 and WP_085109939.1 and WP_085111355.1.
- ATP + 8 CoA + 6 FAD + 7 H2O + Hexadecenoate (n-C16:1) + 7 NAD+ -> 8 Acetyl-CoA + AMP + 6 FADH2 + 7 H+ + 7 NADH + Diphosphate in the cytosol. FAO11, encoded by WP_085109134.1 and WP_085109938.1 and WP_085109939.1 and WP_085111355.1.
- ATP + 8 CoA + 7 FAD + 7 H2O + Hexadecanoate (n-C16:0) + 7 NAD+ -> 8 Acetyl-CoA + AMP + 7 FADH2 + 7 H+ + 7 NADH + Diphosphate in the cytosol. Fatty acid oxidation (n-C16:0), encoded by WP_085109134.1 and WP_085109938.1 and WP_085109939.1 and WP_085111355.1.
- ATP + 9 CoA + 8 FAD + 8 H2O + 8 NAD+ + Octadecanoate (n-C18:0) -> 9 Acetyl-CoA + AMP + 8 FADH2 + 8 H+ + 8 NADH + Diphosphate in the cytosol. Fatty acid oxidation (octadecanoate), encoded by WP_085109134.1 and WP_085109938.1 and WP_085109939.1 and WP_085111355.1.
- Decanoate (n-C10:0) + 3 H+ + Malonyl-CoA + 2 NADPH -> CO2 + CoA + Dodecanoate (n-C12:0) + H2O + 2 NADP+ in the cytosol. Fatty acid synthase  n C120 (EC 2.3.1.85), no gene assigned.
- Dodecanoate (n-C12:0) + 3 H+ + Malonyl-CoA + 2 NADPH -> CO2 + CoA + H2O + 2 NADP+ + Tetradecanoate (n-C14:0) in the cytosol. Fatty acid synthase  n C140 (EC 2.3.1.85), encoded by WP_085109006.1.
- ATP + 7 CoA + 6 FAD + 6 H2O + 6 NAD+ + Tetradecanoate (n-C14:0) -> 7 Acetyl-CoA + AMP + 6 FADH2 + 6 H+ + 6 NADH + Diphosphate in the cytosol. Fatty acid oxidation (tetradecanoate), encoded by WP_085109134.1 and WP_085109938.1 and WP_085109939.1 and WP_085111355.1.
- 3 H+ + Malonyl-CoA + 2 NADPH + Octadecanoate (n-C18:0) -> CO2 + CoA + H2O + 2 NADP+ + Arachidic acid in the cytosol. FAS200, no gene assigned.
- H2O + Phosphatidyl 1D myo inositol -> 1,2-Diacyl-sn-glycerol (dihexadecanoyl, n-C16:0) + H+ + 1D-myo-Inositol 1-phosphate in the cytosol. PLCD, no gene assigned.

Genes: WP_085110732.1, WP_085109646.1, WP_085110396.1, WP_085109134.1, WP_085109938.1, WP_085109939.1, WP_085111355.1, WP_085109006.1